# Nicotinate and nicotinamide metabolism - Kosakonia pseudosacchari
KEGG pathway kpse00760
Organism: Kosakonia pseudosacchari (Prokaryotes > Bacteria > Enterobacteria > Kosakonia)
The steps and any description are KEGG's general ones. This genome's genes are matched to them by orthology.
Class: Metabolism > Metabolism of cofactors and vitamins

NAD biosynthesis, aspartate => quinolinate => NAD (module M00115, complete in this genome):
1) L-Aspartate => Iminoaspartate. L-Aspartate + Oxygen <=> Iminoaspartate + Hydrogen peroxide (R00481, EC 1.4.3.16). Catalysed by L-aspartate oxidase: nadB (IP581_16995).
2) Iminoaspartate => Quinolinate. Quinolinate + 2 H2O + Orthophosphate <=> Iminoaspartate + Glycerone phosphate (R04292, EC 2.5.1.72). Catalysed by quinolinate synthase: nadA (IP581_06830).
3) Quinolinate => Nicotinate D-ribonucleotide. Nicotinate D-ribonucleotide + Diphosphate + CO2 <=> Quinolinate + 5-Phospho-alpha-D-ribose 1-diphosphate (R03348, EC 2.4.2.19). Catalysed by nicotinate-nucleotide pyrophosphorylase (carboxylating): nadC (IP581_03825).
4) Nicotinate D-ribonucleotide <=> Deamino-NAD+. ATP + Nicotinate D-ribonucleotide <=> Diphosphate + Deamino-NAD+ (R03005, EC 2.7.7.1, 2.7.7.18). Catalysed by nicotinate-nucleotide adenylyltransferase: nadD (IP581_06430); HTH-type transcriptional regulator, transcriptional repressor of NAD biosynthesis genes: IP581_01515, nadR (IP581_03320).
5) Deamino-NAD+ => NAD+. ATP + Deamino-NAD+ + Ammonia <=> AMP + Diphosphate + NAD+ (R00189, EC 6.3.1.5). Catalysed by NAD+ synthase: nadE (IP581_09825).

Further reactions:
  Succinate semialdehyde => Succinate. Succinate semialdehyde + NAD+ + H2O <=> Succinate + NADH + H+ (R00713, EC 1.2.1.16, 1.2.1.24). Catalysed by succinate-semialdehyde dehydrogenase / glutarate-semialdehyde dehydrogenase: IP581_03100, IP581_20790; succinate-semialdehyde dehydrogenase: sad (IP581_10755).
  Succinate semialdehyde => Succinate. Succinate semialdehyde + NADP+ + H2O <=> Succinate + NADPH + H+ (R00714, EC 1.2.1.16, 1.2.1.79). Catalysed by succinate-semialdehyde dehydrogenase / glutarate-semialdehyde dehydrogenase: IP581_03100, IP581_20790; succinate-semialdehyde dehydrogenase: sad.
  Nicotinate D-ribonucleotide <=> Nicotinate. Nicotinate D-ribonucleotide + Diphosphate + ADP + Orthophosphate <=> Nicotinate + 5-Phospho-alpha-D-ribose 1-diphosphate + ATP + H2O + H+ (R01724, EC 6.3.4.21). Catalysed by nicotinate phosphoribosyltransferase: pncB (IP581_07870).
  Nicotinate D-ribonucleotide => Nicotinate D-ribonucleoside. Nicotinate D-ribonucleotide + H2O <=> Nicotinate D-ribonucleoside + Orthophosphate (R03346, EC 3.1.3.5). Catalysed by 5'-nucleotidase: IP581_06545; 5'/3'-nucleotidase: surE (IP581_18455); 5'-nucleotidase / UDP-sugar diphosphatase: IP581_05465.
  Nicotinate D-ribonucleoside <=> Nicotinate. Nicotinate D-ribonucleoside + Orthophosphate <=> Nicotinate + alpha-D-Ribose 1-phosphate + H+ (R02295, EC 2.4.2.1). Catalysed by purine-nucleoside phosphorylase: deoD (IP581_03290).
  Deamino-NAD+ => Nicotinate D-ribonucleotide. Deamino-NAD+ + H2O <=> AMP + Nicotinate D-ribonucleotide (R03004, EC 3.6.1.22, 3.6.1.9). Catalysed by NAD+ diphosphatase: nudC (IP581_01195); nucleoside triphosphate diphosphatase: mazG (IP581_04440).
  Nicotinamide => Nicotinate. Nicotinamide + H2O <=> Nicotinate + Ammonia (R01268, EC 3.5.1.19). Catalysed by nicotinamidase/pyrazinamidase: pncA (IP581_09725).
  NAD+ => Nicotinamide D-ribonucleotide. NAD+ + H2O <=> AMP + Nicotinamide D-ribonucleotide (R00103, EC 3.6.1.22, 3.6.1.9). Catalysed by NAD+ diphosphatase: nudC; nucleoside triphosphate diphosphatase: mazG.
  Nicotinamide D-ribonucleotide <=> NAD+. ATP + Nicotinamide D-ribonucleotide <=> Diphosphate + NAD+ (R00137, EC 2.7.7.1, 2.7.7.18). Catalysed by nicotinate-nucleotide adenylyltransferase: nadD; HTH-type transcriptional regulator, transcriptional repressor of NAD biosynthesis genes: IP581_01515, nadR.
  NAD+ => NADP+. ATP + NAD+ <=> ADP + NADP+ (R00104, EC 2.7.1.23). Catalysed by NAD+ kinase: nadK (IP581_17305).
  NAD+ <=> NADP+. NADPH + NAD+ <=> NADP+ + NADH (R00112, EC 1.6.1.1). Catalysed by NAD(P) transhydrogenase: sthA (IP581_00570).
  NAD+ => Nicotinamide. NAD+ + Histone N6-acetyl-L-lysine + H2O <=> Nicotinamide + Histone-L-lysine + O-Acetyl-ADP-ribose + H+ (R10633, EC 2.3.1.286). Catalysed by NAD-dependent protein deacetylase/lipoamidase: cobB (IP581_09085).
  NAD+ => Nicotinamide. NAD+ + Protein N6-acetyl-L-lysine + H2O <=> Nicotinamide + Protein lysine + O-Acetyl-ADP-ribose + H+ (R10634, EC 2.3.1.286). Catalysed by NAD-dependent protein deacetylase/lipoamidase: cobB.
  NAD+ <=> NADP+. NADPH + NAD+ + H+ <=> NADP+ + NADH + H+ (R13176, EC 7.1.1.1). Catalysed by proton-translocating NAD(P)+ transhydrogenase subunit alpha: pntA (IP581_10395); proton-translocating NAD(P)+ transhydrogenase subunit beta: pntB (IP581_10400).
  Nicotinamide D-ribonucleotide <=> Nicotinamide. Nicotinamide D-ribonucleotide + Diphosphate <=> Nicotinamide + 5-Phospho-alpha-D-ribose 1-diphosphate (R01271, EC 2.4.2.12). Catalysed by nicotinamide phosphoribosyltransferase: IP581_21330.
  Nicotinamide D-ribonucleotide => Nicotinate D-ribonucleotide. Nicotinamide D-ribonucleotide + H2O <=> Nicotinate D-ribonucleotide + Ammonia (R02322, EC 3.5.1.42). Catalysed by nicotinamide-nucleotide amidase: pncC (IP581_17970).
  Nicotinamide D-ribonucleotide => Nicotinamide-beta-riboside. Nicotinamide D-ribonucleotide + H2O <=> Nicotinamide-beta-riboside + Orthophosphate (R02323, EC 3.1.3.5). Catalysed by 5'-nucleotidase: IP581_06545; 5'/3'-nucleotidase: surE; 5'-nucleotidase / UDP-sugar diphosphatase: IP581_05465.
  Nicotinamide-beta-riboside <=> Nicotinamide. Nicotinamide-beta-riboside + Orthophosphate <=> Nicotinamide + alpha-D-Ribose 1-phosphate (R02294, EC 2.4.2.1). Catalysed by purine-nucleoside phosphorylase: deoD.
  Nicotinamide-beta-riboside => Nicotinamide D-ribonucleotide. ATP + Nicotinamide-beta-riboside <=> ADP + Nicotinamide D-ribonucleotide (R02324, EC 2.7.1.22). Catalysed by HTH-type transcriptional regulator, transcriptional repressor of NAD biosynthesis genes: IP581_01515, nadR.

Modules complete in this genome:
  NAD biosynthesis, aspartate => quinolinate => NAD (M00115)
